Pathway: Morphine addiction - Vulpes vulpes (red fox)
KEGG pathway vvp05032
Organism: Vulpes vulpes (red fox) (Eukaryotes > Animals > Mammals > Carnivora)
Projected from a reference pathway through KEGG orthologs, so not all of it need apply to this organism.
Class: Human Diseases > Substance dependence

Morphine is an alkaloid from the plant extracts of opium poppy. Although morphine is highly effective for the treatment of pain, it is also known to be intensely addictive. We now know that the most important brain-reward circuit involves dopamine (DA) -containing neurons in the ventral tegmental area (VTA) of the midbrain and their target areas in the limbic forebrain, in particular, the nucleus accumbens (NAc) and frontal regions of cerebral cortex. Morphine can cause indirect excitation of VTA dopamine neurons by reducing inhibitory synaptic transmission mediated by GABAergic neurons. The chronic use of morphine is characterized by adaptive changes in neurons and neuronal communication; such adaptations (e.g., 'superactivation' of adenylyl cyclase) must underlie altered behaviour associated with morphine dependence and withdrawal syndrome, as well as drug-induced craving and relapse to drug use.

## Interactions and regulation (reference wiring, genes placed by orthology)
  4-Aminobutanoate activates GABRA5 group (GABRA5, GABRA3, GABRA1, GABRA6, GABRA4, GABRA2, GABRB3, GABRB2, GABRB1, GABRG3, GABRG2, GABRG1, GABRD, GABRE, GABRQ, GABRP, GABRR1, GABRR2, GABRR3) and GABBR1/GABBR2.
  GABBR1/GABBR2 activates GNAI2 group (GNAI2, GNAI3, GNAI1, GNAO1, GNB1, GNB2, GNB3, GNB4, GNB5, GNG2, GNG3, GNG4, GNG5, GNG7, GNG8, GNG10, GNG14, GNG12, GNG13, GNGT1, GNGT2).
  GNAI2 group activates KCNJ6.
  Morphine sulfate (USP)/Morphine hydrochloride hydrate (JP19)/Morphine (BAN) activates OPRM1.
  OPRM1 activates GNAI2 group.
  GNAI2 group activates KCNJ3 group (KCNJ3, KCNJ6, KCNJ9, KCNJ5).
  GNAI2 group inhibits ADCY1 group (ADCY1, ADCY2, ADCY3, ADCY4, ADCY5, ADCY6, ADCY7, ADCY8, ADCY9) and CACNA1A/CACNA1B.
  ADCY1 group activates 3',5'-Cyclic AMP.
  3',5'-Cyclic AMP activates PRKACA/PRKACB.
  GRK3 group (GRK3, GRK2, GRK5, GRK4, GRK6) activates OPRM1 by phosphorylation.
  OPRM1 activates GNAS/112932169 [GNAS].
  GNAI2 group activates ADCY1 group.
  PRKACA/PRKACB activates GNAI2 group by phosphorylation.
  GNAS/112932169 [GNAS] activates ADCY1 group.
  Dopamine activates DRD1.
  DRD1 activates GNAS/112932169 [GNAS].
  ARRB2/ARRB1 binds OPRM1.
  PRKCA/PRKCB/PRKCG activates ADCY1 group.
  PRKCA/PRKCB/PRKCG activates GNAI2 group by phosphorylation.
  Adenosine activates ADORA1.

## Genes
  GRK3 (112923199): beta-adrenergic receptor kinase 2 isoform X1 [K00910; EC 2.7.11.15]
  GRK2 (112924194): beta-adrenergic receptor kinase 1 [K00910; EC 2.7.11.15]
  PRKCA (112920728): protein kinase C alpha type [K02677; EC 2.7.11.13]
  DRD1 (112925992): D(1A) dopamine receptor [K04144]
  OPRM1 (112919536): mu-type opioid receptor [K04215]
  ADORA1 (112934507): adenosine receptor A1 [K04265]
  CACNA1A (112908114): voltage-dependent P/Q-type calcium channel subunit alpha-1A [K04344]
  PRKACA (112908063): cAMP-dependent protein kinase catalytic subunit alpha [K04345; EC 2.7.11.11]
  PRKACB (112924478): cAMP-dependent protein kinase catalytic subunit beta isoform X1 [K04345; EC 2.7.11.11]
  GNG14 (112908054): putative guanine nucleotide-binding protein G(I)/G(S)/G(O) subunit gamma-14 [K04347]
  GNG12 (112910524): guanine nucleotide-binding protein G(I)/G(S)/G(O) subunit gamma-12 [K04347]
  ARRB2 (112924801): beta-arrestin [K04439]
  ARRB1 (112928640): beta-arrestin [K04439]
  GNAO1 (112929627): guanine nucleotide-binding protein G(o) subunit alpha [K04534]
  GNB1 (112926168): guanine nucleotide-binding protein G(I)/G(S)/G(T) subunit beta-1 [K04536]
  GNB2 (112935784): guanine nucleotide-binding protein G(I)/G(S)/G(T) subunit beta-2 [K04537]
  GNB4 (112926221): guanine nucleotide-binding protein subunit beta-4 [K04538]
  GNB5 (112917058): guanine nucleotide-binding protein subunit beta-5 [K04539]
  GNG3 (112924362): guanine nucleotide-binding protein G(I)/G(S)/G(O) subunit gamma-3 [K04540]
  GNG4 (112927368): guanine nucleotide-binding protein G(I)/G(S)/G(O) subunit gamma-4 [K04541]
  GNG5 (112924480): guanine nucleotide-binding protein G(I)/G(S)/G(O) subunit gamma-5 [K04542]
  GNG7 (112935630): guanine nucleotide-binding protein G(I)/G(S)/G(O) subunit gamma-7 [K04543]
  GNG8 (112931311): guanine nucleotide-binding protein G(I)/G(S)/G(O) subunit gamma-8 [K04544]
  GNG10 (112915336): guanine nucleotide-binding protein G(I)/G(S)/G(O) subunit gamma-10 [K04545]
  GNG13 (112909060): guanine nucleotide-binding protein G(I)/G(S)/G(O) subunit gamma-13 [K04547]
  GNGT1 (112923836): guanine nucleotide-binding protein G(T) subunit gamma-T1 [K04548]
  GNGT2 (112917839): guanine nucleotide-binding protein G(I)/G(S)/G(O) subunit gamma-T2 [K04549]
  GABBR1 (112912141): gamma-aminobutyric acid type B receptor subunit 1 isoform X1 [K04615]
  GABBR2 (112930871): gamma-aminobutyric acid type B receptor subunit 2 [K04615]
  GNAI2 (112911158): guanine nucleotide-binding protein G(i) subunit alpha-2 isoform X1 [K04630]
  GNAI3 (112918267): guanine nucleotide-binding protein G(k) subunit alpha [K04630]
  GNAI1 (112925393): guanine nucleotide-binding protein G(i) subunit alpha-1 isoform X1 [K04630]
  GNAS (112932168): guanine nucleotide-binding protein G(s) subunit alpha isoforms XLas isoform X1 [K04632]
  112932169: neuroendocrine secretory protein 55 [K04632]
  CACNA1B (112911427): voltage-dependent N-type calcium channel subunit alpha-1B [K04849]
  KCNJ3 (112916497): potassium inwardly-rectifying channel subfamily J member 3 [K04997]
  KCNJ5 (112920124): potassium inwardly-rectifying channel subfamily J member 5 [K04999]
  KCNJ6 (112911377): potassium inwardly-rectifying channel subfamily J member 6 [K05000]
  KCNJ9 (112910103): potassium inwardly-rectifying channel subfamily J member 9 [K05002]
  GABRA5 (112907087): gamma-aminobutyric acid receptor subunit alpha-5 isoform X1 [K05175]
  GABRA3 (112909782): gamma-aminobutyric acid receptor subunit alpha-3 [K05175]
  GABRA1 (112926565): gamma-aminobutyric acid receptor subunit alpha-1 [K05175]
  GABRA6 (112928630): gamma-aminobutyric acid receptor subunit alpha-6 [K05175]
  GABRA4 (112933395): gamma-aminobutyric acid receptor subunit alpha-4 [K05175]
  GABRA2 (112933396): gamma-aminobutyric acid receptor subunit alpha-2 isoform X1 [K05175]
  GABRB3 (112907091): gamma-aminobutyric acid receptor subunit beta-3 [K05181]
  GABRB2 (112926572): gamma-aminobutyric acid receptor subunit beta-2 isoform X1 [K05181]
  GABRB1 (112933346): gamma-aminobutyric acid receptor subunit beta-1 [K05181]
  GABRD (112926171): gamma-aminobutyric acid receptor subunit delta isoform X1 [K05184]
  GABRE (112909798): gamma-aminobutyric acid receptor subunit epsilon [K05185]
  GABRG3 (112907104): gamma-aminobutyric acid receptor subunit gamma-3 [K05186]
  GABRG2 (112926546): gamma-aminobutyric acid receptor subunit gamma-2 isoform X1 [K05186]
  GABRG1 (112933340): gamma-aminobutyric acid receptor subunit gamma-1 [K05186]
  GABRP (112926250): gamma-aminobutyric acid receptor subunit pi isoform X1 [K05189]
  GABRR1 (112908394): gamma-aminobutyric acid receptor subunit rho-1 [K05190]
  GABRR2 (112908407): gamma-aminobutyric acid receptor subunit rho-2 [K05190]
  GABRR3 (112913665): LOW QUALITY PROTEIN: gamma-aminobutyric acid receptor subunit rho-3 [K05190]
  GABRQ (112909794): gamma-aminobutyric acid receptor subunit theta [K05192]
  GNB3 (112917330): guanine nucleotide-binding protein G(I)/G(S)/G(T) subunit beta-3 isoform X1 [K07825]
  GNG2 (112921436): guanine nucleotide-binding protein G(I)/G(S)/G(O) subunit gamma-2 [K07826]
  ADCY1 (112911455): adenylate cyclase type 1 [K08041; EC 4.6.1.1]
  ADCY2 (112934273): adenylate cyclase type 2 [K08042; EC 4.6.1.1]
  ADCY3 (112908545): adenylate cyclase type 3 [K08043; EC 4.6.1.1]
  ADCY4 (112926558): adenylate cyclase type 4 isoform X1 [K08044; EC 4.6.1.1]
  ADCY5 (112913504): adenylate cyclase type 5 [K08045; EC 4.6.1.1]
  ADCY6 (112921089): adenylate cyclase type 6 [K08046; EC 4.6.1.1]
  ADCY7 (112929565): adenylate cyclase type 7 [K08047; EC 4.6.1.1]
  ADCY8 (112915982): adenylate cyclase type 8 isoform X1 [K08048; EC 4.6.1.1]
  ADCY9 (112923266): adenylate cyclase type 9 [K08049; EC 4.6.1.1]
  GRK5 (112916590): G protein-coupled receptor kinase 5 isoform X1 [K08291; EC 2.7.11.16]
  GRK4 (112920421): G protein-coupled receptor kinase 4 isoform X1 [K08291; EC 2.7.11.16]
  GRK6 (112925482): G protein-coupled receptor kinase 6 isoform X1 [K08291; EC 2.7.11.16]
  PDE4B (112907877): cAMP-specific 3',5'-cyclic phosphodiesterase 4B isoform X1 [K13293; EC 3.1.4.53]
  PDE4A (112908189): cAMP-specific 3',5'-cyclic phosphodiesterase 4A isoform X1 [K13293; EC 3.1.4.53]
  PDE4C (112913090): cAMP-specific 3',5'-cyclic phosphodiesterase 4C isoform X1 [K13293; EC 3.1.4.53]
  PDE4D (112935316): cAMP-specific 3',5'-cyclic phosphodiesterase 4D isoform X1 [K13293; EC 3.1.4.53]
  PDE3B (112926998): cGMP-inhibited 3',5'-cyclic phosphodiesterase B [K13296; EC 3.1.4.17]
  PDE11A (112916550): dual 3',5'-cyclic-AMP and -GMP phosphodiesterase 11A [K13298; EC 3.1.4.17, 3.1.4.35]
  PDE1B (112911290): calcium/calmodulin-dependent 3',5'-cyclic nucleotide phosphodiesterase 1B isoform X1 [K13755; EC 3.1.4.17]
  PDE1A (112934859): calcium/calmodulin-dependent 3',5'-cyclic nucleotide phosphodiesterase 1A isoform X1 [K13755; EC 3.1.4.17]
  PDE1C (112935413): calcium/calmodulin-dependent 3',5'-cyclic nucleotide phosphodiesterase 1C isoform X1 [K13755; EC 3.1.4.17]
  SLC32A1 (112928131): vesicular inhibitory amino acid transporter [K15015]
  PDE2A (112928681): cGMP-dependent 3',5'-cyclic phosphodiesterase isoform X1 [K18283; EC 3.1.4.17]
  PDE7B (112919460): cAMP-specific 3',5'-cyclic phosphodiesterase 7B isoform X1 [K18436; EC 3.1.4.53]
  PDE7A (112929823): high affinity cAMP-specific 3',5'-cyclic phosphodiesterase 7A [K18436; EC 3.1.4.53]
  PDE8B (112919739): high affinity cAMP-specific and IBMX-insensitive 3',5'-cyclic phosphodiesterase 8B [K18437; EC 3.1.4.53]
  PDE8A (112921341): high affinity cAMP-specific and IBMX-insensitive 3',5'-cyclic phosphodiesterase 8A isoform X1 [K18437; EC 3.1.4.53]
  PDE10A (112932957): cAMP and cAMP-inhibited cGMP 3',5'-cyclic phosphodiesterase 10A [K18438; EC 3.1.4.17, 3.1.4.35]
  PDE3A (112917482): cGMP-inhibited 3',5'-cyclic phosphodiesterase A [K19021; EC 3.1.4.17]
  PRKCB (112908300): protein kinase C beta type isoform X1 [K19662; EC 2.7.11.13]
  PRKCG (112909321): protein kinase C gamma type isoform X1 [K19663; EC 2.7.11.13]
